A KEGG organism pathway
Organism: Mycolicibacterium senegalense (Prokaryotes > Bacteria > Actinomycetota > Mycolicibacterium)
The steps and any description are KEGG's general ones. This genome's genes are matched to them by orthology.

Reactions:
Benzene-1,2,4-triol => 2-Maleylacetate. Benzene-1,2,4-triol + Oxygen <=> 2-Maleylacetate (R03891, EC 1.13.11.37). Catalysed by hydroxyquinol 1,2-dioxygenase: K3U95_01970.
2,5-Dichloro-carboxymethylenebut-2-en-4-olide => 2,5-Dichloro-4-oxohex-2-enedioate. 2,5-Dichloro-carboxymethylenebut-2-en-4-olide + H2O <=> 2,5-Dichloro-4-oxohex-2-enedioate (R06835, EC 3.1.1.45). Catalysed by carboxymethylenebutenolidase: K3U95_13675, K3U95_17275, K3U95_18010, K3U95_00160.
Chloroacetic acid => Glycolate. Chloroacetic acid + H2O <=> Glycolate + Hydrochloric acid (R05287, EC 3.8.1.2). Catalysed by 2-haloacid dehalogenase: K3U95_00555.
cis-2-Chloro-4-carboxymethylenebut-2-en-1,4-olide => 2-Chloromaleylacetate. cis-2-Chloro-4-carboxymethylenebut-2-en-1,4-olide + H2O <=> 2-Chloromaleylacetate (R05511, EC 3.1.1.45). Catalysed by carboxymethylenebutenolidase: K3U95_13675, K3U95_17275, K3U95_18010, K3U95_00160.
trans-4-Carboxymethylenebut-2-en-4-olide => 2-Maleylacetate. trans-4-Carboxymethylenebut-2-en-4-olide + H2O <=> 2-Maleylacetate (R06838, EC 3.1.1.45). Catalysed by carboxymethylenebutenolidase: K3U95_13675, K3U95_17275, K3U95_18010, K3U95_00160.
cis-4-Carboxymethylenebut-2-en-4-olide => 2-Maleylacetate. cis-4-Carboxymethylenebut-2-en-4-olide + H2O <=> 2-Maleylacetate (R03893, EC 3.1.1.45). Catalysed by carboxymethylenebutenolidase: K3U95_13675, K3U95_17275, K3U95_18010, K3U95_00160.
Protoanemonin => cis-Acetylacrylate. Protoanemonin + H2O <=> cis-Acetylacrylate (R05510, EC 3.1.1.45). Catalysed by carboxymethylenebutenolidase: K3U95_13675, K3U95_17275, K3U95_18010, K3U95_00160.
4-Chlorocatechol => 5-Chloro-2-hydroxymuconic semialdehyde. 4-Chlorocatechol + Oxygen <=> 5-Chloro-2-hydroxymuconic semialdehyde (R05406, EC 1.13.11.2). Catalysed by catechol 2,3-dioxygenase: K3U95_07500.
2,3,5-Trichlorodienelactone => 2,3,5-Trichloromaleylacetate. 2,3,5-Trichlorodienelactone + H2O <=> 2,3,5-Trichloromaleylacetate (R09136, EC 3.1.1.45). Catalysed by carboxymethylenebutenolidase: K3U95_13675, K3U95_17275, K3U95_18010, K3U95_00160.

Name of this pathway: Chlorocyclohexane and chlorobenzene degradation - Mycolicibacterium senegalense
KEGG pathway msen00361
Class: Metabolism > Xenobiotics biodegradation and metabolism
